Ubiquinone biosynthesis in Oceanobacillus iheyensis HTE831

Genome GCF_000011245.1 (Bacilli); 3 of 9 orthologous groups present.

- UbiH, 2-polyprenyl-6-methoxyphenol hydroxylase (COG0654; EC 1.14.13.240): OB_RS03460 (WP_011065044.1, 496 aa)
  a 2-(all-trans-polyprenyl)phenol + NADPH + O2 + H(+) = a 3-(all-trans-polyprenyl)benzene-1,2-diol + NADP(+) + H2O
- AarF, Probable protein kinase of UbiI (COG0661): OB_RS06855 (WP_011065713.1, 551 aa)
- UbiG, 2-polyprenyl-6-hydroxyphenol methylase (COG2227; EC 2.1.1.222): OB_RS01810 (WP_011064717.1, 237 aa), OB_RS04235 (WP_011065195.1, 209 aa), OB_RS10215 (WP_011066379.1, 250 aa)
  a 3-(all-trans-polyprenyl)benzene-1,2-diol + S-adenosyl-L-methionine = a 2-methoxy-6-(all-trans-polyprenyl)phenol + S-adenosyl-L-homocysteine + H(+)
Not found in this genome: UbiC (COG3161), UbiA (COG0382), UbiD (COG0043), UbiX (COG0163), COQ7 (COG2941), COQ4 (COG5031)
